Protein export - Streptomyces nigrescens
KEGG pathway snig03060
Organism: Streptomyces nigrescens (Prokaryotes > Bacteria > Actinomycetota > Streptomyces)
The steps and any description are KEGG's general ones. This genome's genes are matched to them by orthology.
Class: Genetic Information Processing > Folding, sorting and degradation

## Genes
- secY_2 (HEK616_74190): protein translocase subunit SecY [K03076]
- secY_1 (HEK616_33950): protein translocase subunit SecY [K03076]
- secE (HEK616_73840): protein translocase subunit SecE [K03073]
- HEK616_15640: hypothetical protein [K03075]
- secD (HEK616_20450): protein translocase subunit SecD [K03072]
- secF (HEK616_20460): protein translocase subunit SecF [K03074]
- HEK616_20440: hypothetical protein [K03210]
- HEK616_04980: hypothetical protein [K03217]
- yidC (HEK616_69650): membrane protein insertase YidC [K03217]
- secA (HEK616_03790): protein translocase subunit SecA [K03070; EC 7.4.2.8]
- ffh (HEK616_54360): signal recognition particle protein [K03106; EC 3.6.5.4]
- ftsY (HEK616_54430): signal recognition particle receptor FtsY [K03110]
- HEK616_13680: hypothetical protein [K01551; EC 7.3.2.7, 7.3.-.-]
- HEK616_66220: hypothetical protein [K03116]
- tatA (HEK616_19260): Sec-independent protein translocase protein TatA [K03116]
- tatB (HEK616_59130): sec-independent protein translocase protein TatB [K03117]
- tatC (HEK616_19270): Sec-independent protein translocase protein TatC [K03118]
- HEK616_54250: signal peptidase I [K03100; EC 3.4.21.89]
- HEK616_54260: hypothetical protein [K03100; EC 3.4.21.89]
- HEK616_54270: hypothetical protein [K03100; EC 3.4.21.89]
- HEK616_54280: signal peptidase I [K03100; EC 3.4.21.89]
- lepB (HEK616_81120): S26 family signal peptidase [K03100; EC 3.4.21.89]
- lspA_1 (HEK616_14250): lipoprotein signal peptidase [K03101; EC 3.4.23.36]
- lspA_2 (HEK616_37740): lipoprotein signal peptidase [K03101; EC 3.4.23.36]
